EMBL GEMs Devosia insulae DS 56: Murein Recycling
Organism: Devosia insulae DS 56
14 reactions and 16 genes.
The model file names no subsystems; reactions are grouped by the subsystem or pathway that their identifiers have in BiGG, VMH, KEGG or MetaCyc, so a group may be only a fragment of its pathway.

- H2O + Two disacharide linked murein units, pentapeptide crosslinked tetrapeptide (A2pm->D-ala) (middle of chain) -> Two linked disacharide pentapeptide and tetrapeptide murein units (uncrosslinked, middle of chain) in the periplasm. Murein D,D-endopeptidase (murein5px4p) (periplasm), encoded by WP_069907565.1.
- H2O + Three disacharide linked murein units (tetrapeptide crosslinked tetrapeptide (A2pm->D-ala) & tetrapeptide corsslinked tetrapeptide (A2pm->D-ala)) (middle of chain) -> Three disacharide linked murein units (tetrapeptide crosslinked tetrapeptide (A2pm->D-ala), one uncrosslinked tetrapaptide) (middle of chain) in the periplasm. Murein D,D-endopeptidase (murein4px4px4p) (periplasm), encoded by WP_069907565.1.
- Three disacharide linked murein units (tetrapeptide crosslinked tetrapeptide (A2pm->D-ala), one uncrosslinked tetrapaptide) (middle of chain) -> N-Acetyl-D-glucosamine(anhydrous)N-Acetylmuramyl-tetrapeptide + Two disacharide linked murein units, tetrapeptide corsslinked tetrapeptide (A2pm->D-ala) (middle of chain) in the periplasm. Murein lytic transglycosylase (murein4px4p4p) (periplasm), encoded by WP_069909109.1 or WP_069909142.1 or WP_069909364.1 or WP_069912418.1.
- N-Acetyl-D-glucosamine(anhydrous)N-Acetylmuramyl-tetrapeptide + H2O -> D-Alanine + N-Acetyl-D-glucosamine(anhydrous)N-Acetylmuramyl-tripeptide in the periplasm. N-Acetyl-D-glucosamine(anhydrous)N-Acetylmuramyl-tetrapeptide L,D-carboxypeptidase (periplasmic), no gene assigned.
- N-Acetyl-D-glucosamine(anhydrous)N-Acetylmuramyl-tripeptide + H2O -> L-alanine-D-glutamate-meso-2,6-diaminoheptanedioate + N-Acetyl-D-glucosamine(anhydrous)N-Acetylmuramic acid in the periplasm. N-Acetyl-D-glucosamine(anhydrous)N-Acetylmuramyl-tripeptide amidase (periplasm), encoded by WP_069909561.1.
- N-Acetyl-D-glucosamine(anhydrous)N-Acetylmuramic acid [periplasm] + H+ [periplasm] -> N-Acetyl-D-glucosamine(anhydrous)N-Acetylmuramic acid [cytosol] + H+ [cytosol]. GlcNAc-anhMurNAc transport in via proton symport (periplasm), no gene assigned.
- N-Acetyl-D-glucosamine(anhydrous)N-Acetylmuramic acid + H2O -> N-Acetyl-D-glucosamine + 1,6-anhydrous-N-Acetylmuramate in the cytosol. N-Acetyl-D-glucosamine(anhydrous)N-Acetylmuramyl beta -1,4-N-acetylglucosaminidase, encoded by WP_069908142.1 or WP_069910508.1.
- N-Acetyl-D-glucosamine + ATP -> N-Acetyl-D-glucosamine 6-phosphate + ADP + H+ in the cytosol. N-acetylglucosamine kinase (EC 2.7.1.59), encoded by WP_069908197.1 or WP_084646298.1.
- 1,6-anhydrous-N-Acetylmuramate + ATP + H2O -> N-acetylmuramate 6-phosphate + ADP + H+ in the cytosol. 1,6-anhydrous-N-Acetylmuramate kinase, encoded by WP_069908149.1.
- H2O + Two disacharide linked murein units, tetrapeptide corsslinked tetrapeptide (A2pm->D-ala) (middle of chain) -> Two linked disacharide tetrapeptide murein units (uncrosslinked, middle of chain) in the periplasm. Murein D,D-endopeptidase (murein4px4p) (periplasm), encoded by WP_069907565.1.
- Two linked disacharide tetrapeptide murein units (uncrosslinked, middle of chain) -> 2 N-Acetyl-D-glucosamine(anhydrous)N-Acetylmuramyl-tetrapeptide in the periplasm. Murein lytic transglycosylase (murein4p4p) (periplasm), encoded by WP_069909109.1 or WP_069909142.1 or WP_069909364.1 or WP_069912418.1.
- H2O + Two disacharide linked murein units, pentapeptide corsslinked tripeptide (A2pm->A2pm) (middle of chain) -> Two linked disacharide pentapeptide and tripeptide murein units (uncrosslinked, middle of chain) in the periplasm. Murein L,D-endopeptidase (murein5px3p) (periplasm), encoded by WP_069908412.1 or WP_069908882.1 or WP_069910244.1 or WP_069911238.1 or WP_084645663.1.
- Two linked disacharide tetrapeptide and tripeptide murein units (uncrosslinked, middle of chain) -> N-Acetyl-D-glucosamine(anhydrous)N-Acetylmuramyl-tripeptide + N-Acetyl-D-glucosamine(anhydrous)N-Acetylmuramyl-tetrapeptide in the periplasm. Murein lytic transglycosylase (murein4p3p) (periplasm), encoded by WP_069909109.1 or WP_069909142.1 or WP_069909364.1 or WP_069912418.1.
- Two linked disacharide tripeptide murein units (uncrosslinked, middle of chain) -> 2 N-Acetyl-D-glucosamine(anhydrous)N-Acetylmuramyl-tripeptide in the periplasm. Murein lytic transglycosylase (murein3p3p) (periplasm), encoded by WP_069909109.1 or WP_069909142.1 or WP_069909364.1 or WP_069912418.1.

Genes: WP_069908197.1, WP_084646298.1, WP_069909561.1, WP_069908142.1, WP_069910508.1, WP_069908149.1, WP_069907565.1, WP_069908412.1, WP_069908882.1, WP_069910244.1, WP_069911238.1, WP_084645663.1, WP_069909109.1, WP_069909142.1, WP_069909364.1, WP_069912418.1